Organism: Oryzomonas japonica. Proteins placed by automatic annotation (unreviewed entries).

Sub-pathway: AMP from ADP
Step 1 of 1: adenylate kinase (EC 2.7.4.3). Genes: adk (F6V25_11300, A0A7J4ZPF4)
  AMP + ATP = 2 ADP [RHEA:12973]

Sub-pathway: AMP from adenine
Step 1 of 1: adenine phosphoribosyltransferase (EC 2.4.2.7). Genes: apt (F6V25_08240, A0A7J4ZRA5)
  AMP + diphosphate = 5-phospho-alpha-D-ribose 1-diphosphate + adenine [RHEA:16609]

Pathway: AMP biosynthesis via salvage pathway (purine metabolism) in Oryzomonas japonica.
